# Secondary metabolism > terpenoids > carotenoid biosynthesis > xanthophylls > carotenoid hydroxylase activities > carotenoid hydroxylase

Organism: Beta vulgaris
Source: MapMan bin assignment (PLAZA 5.0)

Genes assigned to this bin (1):
- EL10Ac6g15342

Identifier: 9.1.6.2.1.4
Parent bin: Secondary metabolism > terpenoids > carotenoid biosynthesis > xanthophylls > carotenoid hydroxylase activities
